Organism: Triticum aestivum
Source: MapMan bin assignment (PLAZA 5.0)

Genes assigned to this bin (3):
- LOC123087373 (CCR4-NOT transcription complex subunit 3)
- LOC123090560 (general negative regulator of transcription subunit 3)
- LOC123095601 (CCR4-NOT transcription complex subunit 3)

MapMan bin: RNA processing > RNA surveillance > mRNA deadenylation-dependent decay > mRNA deadenylation > CCR4-NOT complex > component NOT3/5
Identifier: 16.4.2.1.2.5
Parent bin: RNA processing > RNA surveillance > mRNA deadenylation-dependent decay > mRNA deadenylation > CCR4-NOT complex
